# Histidine metabolism - Microbulbifer spongiae
KEGG pathway mspn00340
Organism: Microbulbifer spongiae (Prokaryotes > Bacteria > other Gammaproteobacteria > Microbulbifer)
Derived from the reference map by orthology, which does not show that the pathway is active here.
Only part of this genome's gene assignments is listed here.
Class: Metabolism > Amino acid metabolism

Histidine biosynthesis, PRPP => histidine (module M00026, complete in this genome)
(1) 5-Phospho-alpha-D-ribose 1-diphosphate <=> 1-(5-Phospho-D-ribosyl)-ATP. 1-(5-Phospho-D-ribosyl)-ATP + Diphosphate <=> ATP + 5-Phospho-alpha-D-ribose 1-diphosphate (R01071, EC 2.4.2.17). Catalysed by ATP phosphoribosyltransferase: hisG (M8T91_04895).
(2) 1-(5-Phospho-D-ribosyl)-ATP => Phosphoribosyl-AMP. Reaction R04035.
(3) Phosphoribosyl-AMP => 5-(5-Phospho-D-ribosylaminoformimino)-1-(5-phosphoribosyl)-imidazole-4-carboxamide. Phosphoribosyl-AMP + H2O <=> 5-(5-Phospho-D-ribosylaminoformimino)-1-(5-phosphoribosyl)-imidazole-4-carboxamide (R04037, EC 3.5.4.19). Catalysed by phosphoribosyl-AMP cyclohydrolase: hisI (M8T91_17280).
(4) 5-(5-Phospho-D-ribosylaminoformimino)-1-(5-phosphoribosyl)-imidazole-4-carboxamide <=> N-(5'-Phospho-D-1'-ribulosylformimino)-5-amino-1-(5''-phospho-D-ribosyl)-4-imidazolecarboxamide (R04640, EC 5.3.1.16). Catalysed by phosphoribosylformimino-5-aminoimidazole carboxamide ribotide isomerase: hisA (M8T91_00590).
(5) N-(5'-Phospho-D-1'-ribulosylformimino)-5-amino-1-(5''-phospho-D-ribosyl)-4-imidazolecarboxamide => D-erythro-1-(Imidazol-4-yl)glycerol 3-phosphate. N-(5'-Phospho-D-1'-ribulosylformimino)-5-amino-1-(5''-phospho-D-ribosyl)-4-imidazolecarboxamide + L-Glutamine <=> D-erythro-1-(Imidazol-4-yl)glycerol 3-phosphate + 1-(5'-Phosphoribosyl)-5-amino-4-imidazolecarboxamide + L-Glutamate (R04558, EC 4.3.2.10). Catalysed by imidazole glycerol-phosphate synthase subunit HisF: hisF (M8T91_00595); imidazole glycerol-phosphate synthase subunit HisH: hisH (M8T91_00585).
(6) D-erythro-1-(Imidazol-4-yl)glycerol 3-phosphate => 3-(Imidazol-4-yl)-2-oxopropyl phosphate. D-erythro-1-(Imidazol-4-yl)glycerol 3-phosphate <=> 3-(Imidazol-4-yl)-2-oxopropyl phosphate + H2O (R03457, EC 4.2.1.19). Catalysed by imidazoleglycerol-phosphate dehydratase: hisB (M8T91_00580).
(7) 3-(Imidazol-4-yl)-2-oxopropyl phosphate <=> L-Histidinol phosphate. L-Histidinol phosphate + 2-Oxoglutarate <=> 3-(Imidazol-4-yl)-2-oxopropyl phosphate + L-Glutamate (R03243, EC 2.6.1.9). Catalysed by histidinol-phosphate aminotransferase: hisC (M8T91_02950).
(8) L-Histidinol phosphate => L-Histidinol. Reaction R03013.
(9) L-Histidinol => L-Histidinal. L-Histidinol + NAD+ <=> L-Histidinal + NADH + H+ (R03012, EC 1.1.1.23). Catalysed by histidinol dehydrogenase: hisD (M8T91_04900).
(10) L-Histidinal => L-Histidine. L-Histidinal + H2O + NAD+ <=> L-Histidine + NADH + H+ (R01163, EC 1.1.1.23). Catalysed by histidinol dehydrogenase: hisD.

Further reactions
- 4-Imidazolone-5-propanoate => N-Formimino-L-glutamate. 4-Imidazolone-5-propanoate + H2O <=> N-Formimino-L-glutamate (R02288, EC 3.5.2.7). Catalysed by imidazolonepropionase: hutI (M8T91_17140).
- N-Formimino-L-glutamate => L-Glutamate. N-Formimino-L-glutamate + H2O <=> L-Glutamate + Formamide (R02285, EC 3.5.3.8). Catalysed by formiminoglutamase: hutG (M8T91_17135).
- L-Glutamate + L-Cysteine => gamma-L-Glutamyl-L-cysteine. ATP + L-Glutamate + L-Cysteine <=> ADP + Orthophosphate + gamma-L-Glutamyl-L-cysteine (R00894, EC 6.3.2.2). Catalysed by glutamate---cysteine ligase: gshA (M8T91_17375).
- L-Histidine => Hercynine. L-Histidine + 3 S-Adenosyl-L-methionine + H+ <=> Hercynine + 3 S-Adenosyl-L-homocysteine (R01169, EC 2.1.1.44). Catalysed by L-histidine Nalpha-methyltransferase: egtD (M8T91_11060).

Modules complete in this genome
- Histidine biosynthesis, PRPP => histidine (M00026)
- Histidine degradation, histidine => N-formiminoglutamate => glutamate (M00045)
